A KEGG organism pathway
Organism: Desulfosarcina ovata subsp. sediminis (Prokaryotes > Bacteria > Thermodesulfobacteriota > Desulfosarcina)
Genes are placed on KEGG's reference pathway by orthology. The organism may not use every step.

Reactions
- UDP-N-acetyl-alpha-D-glucosamine => UDP-N-acetyl-3-(1-carboxyvinyl)-D-glucosamine. Phosphoenolpyruvate + UDP-N-acetyl-alpha-D-glucosamine <=> UDP-N-acetyl-3-(1-carboxyvinyl)-D-glucosamine + Orthophosphate (R00660, EC 2.5.1.7). Catalysed by UDP-N-acetylglucosamine 1-carboxyvinyltransferase: murAA (DSCO28_24560).
- UDP-N-acetyl-3-(1-carboxyvinyl)-D-glucosamine => UDP-N-acetylmuramate. UDP-N-acetylmuramate + NAD+ <=> UDP-N-acetyl-3-(1-carboxyvinyl)-D-glucosamine + NADH + H+ (R03191, EC 1.3.1.98). Catalysed by UDP-N-acetylmuramate dehydrogenase: murB (DSCO28_53830).
- UDP-N-acetylmuramate => UDP-N-acetylmuramoyl-L-alanine. ATP + UDP-N-acetylmuramate + L-Alanine <=> ADP + Orthophosphate + UDP-N-acetylmuramoyl-L-alanine (R03193, EC 6.3.2.8). Catalysed by UDP-N-acetylmuramate--alanine ligase: murC (DSCO28_35180).
- UDP-N-acetylmuramoyl-L-alanine => UDP-N-acetylmuramoyl-L-alanyl-D-glutamate. ATP + UDP-N-acetylmuramoyl-L-alanine + D-Glutamate <=> ADP + Orthophosphate + UDP-N-acetylmuramoyl-L-alanyl-D-glutamate (R02783, EC 6.3.2.9). Catalysed by UDP-N-acetylmuramoylalanine--D-glutamate ligase: murD (DSCO28_35210).
- UDP-N-acetylmuramoyl-L-alanyl-gamma-D-glutamyl-L-lysine + D-Alanyl-D-alanine => UDPMurNAc(oyl-L-Ala-D-gamma-Glu-L-Lys-D-Ala-D-Ala). ATP + UDP-N-acetylmuramoyl-L-alanyl-gamma-D-glutamyl-L-lysine + D-Alanyl-D-alanine <=> ADP + Orthophosphate + UDPMurNAc(oyl-L-Ala-D-gamma-Glu-L-Lys-D-Ala-D-Ala) (R04573, EC 6.3.2.10). Catalysed by UDP-N-acetylmuramoyl-tripeptide--D-alanyl-D-alanine ligase: murF (DSCO28_35230).
- UDPMurNAc(oyl-L-Ala-D-gamma-Glu-L-Lys-D-Ala-D-Ala) + di-trans,poly-cis-Undecaprenyl phosphate => MurAc(oyl-L-Ala-D-gamma-Glu-L-Lys-D-Ala-D-Ala)-diphospho-undecaprenol. UDPMurNAc(oyl-L-Ala-D-gamma-Glu-L-Lys-D-Ala-D-Ala) + di-trans,poly-cis-Undecaprenyl phosphate <=> UMP + MurAc(oyl-L-Ala-D-gamma-Glu-L-Lys-D-Ala-D-Ala)-diphospho-undecaprenol (R05629, EC 2.7.8.13). Catalysed by phospho-N-acetylmuramoyl-pentapeptide-transferase: mraY (DSCO28_35220).
- MurAc(oyl-L-Ala-D-gamma-Glu-L-Lys-D-Ala-D-Ala)-diphospho-undecaprenol => Undecaprenyl-diphospho-N-acetylmuramoyl-(N-acetylglucosamine)-L-alanyl-gamma-D-glutamyl-L-lysyl-D-alanyl-D-alanine. MurAc(oyl-L-Ala-D-gamma-Glu-L-Lys-D-Ala-D-Ala)-diphospho-undecaprenol + UDP-N-acetyl-alpha-D-glucosamine <=> Undecaprenyl-diphospho-N-acetylmuramoyl-(N-acetylglucosamine)-L-alanyl-gamma-D-glutamyl-L-lysyl-D-alanyl-D-alanine + UDP (R05662, EC 2.4.1.227). Catalysed by UDP-N-acetylglucosamine--N-acetylmuramyl-(pentapeptide) pyrophosphoryl-undecaprenol N-acetylglucosamine transferase: murG (DSCO28_35190).
- UDP-N-acetylmuramoyl-L-alanyl-D-glutamate => UDP-N-acetylmuramoyl-L-alanyl-gamma-D-glutamyl-meso-2,6-diaminopimelate. ATP + UDP-N-acetylmuramoyl-L-alanyl-D-glutamate + meso-2,6-Diaminoheptanedioate <=> ADP + Orthophosphate + UDP-N-acetylmuramoyl-L-alanyl-gamma-D-glutamyl-meso-2,6-diaminopimelate (R02788, EC 6.3.2.13). Catalysed by UDP-N-acetylmuramoyl-L-alanyl-D-glutamate--2,6-diaminopimelate ligase: murE (DSCO28_35240).
- UDP-N-acetylmuramoyl-L-alanyl-gamma-D-glutamyl-meso-2,6-diaminopimelate + D-Alanyl-D-alanine => UDP-N-acetylmuramoyl-L-alanyl-D-glutamyl-6-carboxy-L-lysyl-D-alanyl-D-alanine. ATP + UDP-N-acetylmuramoyl-L-alanyl-gamma-D-glutamyl-meso-2,6-diaminopimelate + D-Alanyl-D-alanine <=> ADP + Orthophosphate + UDP-N-acetylmuramoyl-L-alanyl-D-glutamyl-6-carboxy-L-lysyl-D-alanyl-D-alanine (R04617, EC 6.3.2.10). Catalysed by UDP-N-acetylmuramoyl-tripeptide--D-alanyl-D-alanine ligase: murF.
- UDP-N-acetylmuramoyl-L-alanyl-D-glutamyl-6-carboxy-L-lysyl-D-alanyl-D-alanine + di-trans,poly-cis-Undecaprenyl phosphate => Undecaprenyl-diphospho-N-acetylmuramoyl-L-alanyl-D-glutamyl-meso-2,6-diaminopimeloyl-D-alanyl-D-alanine. UDP-N-acetylmuramoyl-L-alanyl-D-glutamyl-6-carboxy-L-lysyl-D-alanyl-D-alanine + di-trans,poly-cis-Undecaprenyl phosphate <=> UMP + Undecaprenyl-diphospho-N-acetylmuramoyl-L-alanyl-D-glutamyl-meso-2,6-diaminopimeloyl-D-alanyl-D-alanine (R05630, EC 2.7.8.13). Catalysed by phospho-N-acetylmuramoyl-pentapeptide-transferase: mraY.
- Undecaprenyl-diphospho-N-acetylmuramoyl-L-alanyl-D-glutamyl-meso-2,6-diaminopimeloyl-D-alanyl-D-alanine => Undecaprenyl-diphospho-N-acetylmuramoyl-(N-acetylglucosamine)-L-alanyl-D-glutamyl-meso-2,6-diaminopimeloyl-D-alanyl-D-alanine. Undecaprenyl-diphospho-N-acetylmuramoyl-L-alanyl-D-glutamyl-meso-2,6-diaminopimeloyl-D-alanyl-D-alanine + UDP-N-acetyl-alpha-D-glucosamine <=> Undecaprenyl-diphospho-N-acetylmuramoyl-(N-acetylglucosamine)-L-alanyl-D-glutamyl-meso-2,6-diaminopimeloyl-D-alanyl-D-alanine + UDP (R05032, EC 2.4.1.227). Catalysed by UDP-N-acetylglucosamine--N-acetylmuramyl-(pentapeptide) pyrophosphoryl-undecaprenol N-acetylglucosamine transferase: murG.
- UDP-N-acetyl-3-(1-carboxyvinyl)-D-glucosamine => UDP-N-acetylmuramate. UDP-N-acetylmuramate + NADP+ <=> UDP-N-acetyl-3-(1-carboxyvinyl)-D-glucosamine + NADPH + H+ (R03192, EC 1.3.1.98). Catalysed by UDP-N-acetylmuramate dehydrogenase: murB.
- D-Alanine <=> D-Alanyl-D-alanine. ATP + 2 D-Alanine <=> ADP + Orthophosphate + D-Alanyl-D-alanine (R01150, EC 6.3.2.4). Catalysed by D-alanine-D-alanine ligase: DSCO28_54850, DSCO28_54860, ddl (DSCO28_68300).
- trans,trans-Farnesyl diphosphate => di-trans,poly-cis-Undecaprenyl diphosphate. trans,trans-Farnesyl diphosphate + 8 Isopentenyl diphosphate <=> di-trans,poly-cis-Undecaprenyl diphosphate + 8 Diphosphate (R06447, EC 2.5.1.31). Catalysed by undecaprenyl diphosphate synthase: uppS (DSCO28_72120).
- di-trans,poly-cis-Undecaprenyl diphosphate => di-trans,poly-cis-Undecaprenyl phosphate. di-trans,poly-cis-Undecaprenyl diphosphate + H2O <=> di-trans,poly-cis-Undecaprenyl phosphate + Orthophosphate (R05627, EC 3.6.1.27). Catalysed by undecaprenyl-diphosphatase: uppP (DSCO28_54080).

Other genes on the map
- mtgA (DSCO28_20050): monofunctional biosynthetic peptidoglycan transglycosylase [K03814; EC 2.4.99.28]
- DSCO28_45540: penicillin-binding protein [K05366; EC 2.4.99.28, 3.4.16.4]
- mrcB (DSCO28_53540): penicillin-binding protein 1B [K05365; EC 2.4.99.28, 3.4.16.4]
- DSCO28_44240: penicillin-binding protein 1C [K05367; EC 2.4.99.28]
- DSCO28_64830: penicillin-binding protein [K21464; EC 2.4.99.28, 3.4.16.4]
- ftsW (DSCO28_35200): putative lipid II flippase FtsW [K03588; EC 2.4.99.28]
- rodA (DSCO28_62120): rod shape-determining protein RodA [K05837; EC 2.4.99.28]
- mrdA (DSCO28_62110): penicillin-binding protein 2 [K05515; EC 3.4.16.4]
- ftsI (DSCO28_35250): penicillin-binding protein [K03587; EC 3.4.16.4]
- DSCO28_27080: hypothetical protein [K05364]
- DSCO28_30170: hypothetical protein [K07259; EC 3.4.16.4, 3.4.21.-]
- DSCO28_62070: esterase [K21469; EC 3.4.16.4]

The pathway described above: Peptidoglycan biosynthesis - Desulfosarcina ovata subsp. sediminis
KEGG pathway dov00550
Class: Metabolism > Glycan biosynthesis and metabolism
